Protein translocation > endoplasmic reticulum > co-translational insertion system > Sec61 subcomplex > subunit gamma
Populus trichocarpa, MapMan bin assignment (PLAZA 5.0)

Identifier: 23.3.1.3.3
Parent bin: Protein translocation > endoplasmic reticulum > co-translational insertion system > Sec61 subcomplex

Genes assigned to this bin (4):
- LOC7454559 (protein transport protein Sec61 subunit gamma-1)
- LOC7454723 (protein transport protein Sec61 subunit gamma)
- LOC18107208 (protein transport protein Sec61 subunit gamma-like)
- LOC7495791 (protein transport protein Sec61 subunit gamma)
